Organism: Prosthecomicrobium pneumaticum. Proteins placed by automatic annotation (unreviewed entries).

Sub-pathway: D-ribose 5-phosphate from D-ribulose 5-phosphate (non-oxidative stage)
Step 1 of 1: ribose-5-phosphate isomerase (EC 5.3.1.6). Genes: rpiA (GGQ63_000116, A0A7W9CSE8)
  aldehydo-D-ribose 5-phosphate = D-ribulose 5-phosphate [RHEA:14657]

Sub-pathway: D-glyceraldehyde 3-phosphate and beta-D-fructose 6-phosphate from D-ribose 5-phosphate and D-xylulose 5-phosphate (non-oxidative stage)
Step 2 of 3: transaldolase (EC 2.2.1.2). Genes: tal (GGQ63_002654, A0A7W9FMW5)
  D-sedoheptulose 7-phosphate + D-glyceraldehyde 3-phosphate = D-erythrose 4-phosphate + beta-D-fructose 6-phosphate [RHEA:17053]

Sub-pathway: D-ribulose 5-phosphate from D-glucose 6-phosphate (oxidative stage)
Step 1 of 3: glucose-6-phosphate dehydrogenase (NADP(+)) (EC 1.1.1.49); glucose-6-phosphate dehydrogenase [NAD(P)(+)] (EC 1.1.1.363). Genes: zwf (GGQ63_002236, A0A7W9L1Z9)
  D-glucose 6-phosphate + NADP(+) = 6-phospho-D-glucono-1,5-lactone + NADPH + H(+) [RHEA:15841]
Step 3 of 3: phosphogluconate dehydrogenase (NADP(+)-dependent, decarboxylating) (EC 1.1.1.44). Genes: GGQ63_001780 (A0A7W9FKI9)
  6-phospho-D-gluconate + NADP(+) = D-ribulose 5-phosphate + CO2 + NADPH [RHEA:10116]

Pathway: pentose phosphate pathway (carbohydrate degradation) in Prosthecomicrobium pneumaticum.
